EMBL GEMs Thorsellia anophelis DSM 18579: Inorganic Ion Transport and Metabolism
Organism: Thorsellia anophelis DSM 18579
41 reactions and 32 genes.
The model file names no subsystems; reactions are grouped by the subsystem or pathway that their identifiers have in BiGG, VMH, KEGG or MetaCyc, so a group may be only a fragment of its pathway.

1. Arsenate reductase (ASR), EC 1.20.4.1
   Arsenate + 2 Reduced glutathione -> Arsenite + Oxidized glutathione + H2O  (cytosol)

2. Calcium / sodium antiporter (1:1) (CAt6pp)
   Calcium [cytosol] + Sodium [periplasm] <-> Sodium [cytosol] + Calcium [periplasm]
   Genes: WP_093317248.1

3. Chloride transport out via proton antiport (2:1) (periplasm) (CLt3_2pp)
   H+ [cytosol] + 2 Chloride [periplasm] -> 2 Chloride [cytosol] + H+ [periplasm]

4. Cuprous Oxidase (Cu+1) (CU1Opp), EC 1.16.3
   4 Cu+ + 4 H+ + O2 -> 4 Cu2+ + 2 H2O  (periplasm)
   Genes: WP_093316945.1 or WP_093318491.1

5. Copper transport in via permease (no H+) (CU2tpp)
   Cu2+ [periplasm] -> Cu2+ [cytosol]

6. Cyanide sulfurtransferase (periplasmic) (CYANSTpp), EC 2.8.1.1
   Hydrogen cyanide + Thiosulfate -> H+ + Sulfite + Thiocyanate  (periplasm)

7. Fe-enterobactin transport via ABC system (periplasm) (FEENTERabcpp), EC 3.6.3.34
   ATP [cytosol] + H2O [cytosol] + Fe-enterobactin [periplasm] -> ADP [cytosol] + Fe-enterobactin [cytosol] + H+ [cytosol] + Phosphate [cytosol]

8. Fe-enterobactin reduction (Fe(III)-unloading) (FEENTERR3)
   2 Fe-enterobactin + Reduced riboflavin -> 2 Enterochelin + 2 Fe2+ + 2 H+ + Riboflavin  (cytosol)

9. Iron (Fe+2) transport out via proton antiport (periplasm) (FE2t3pp)
   Fe2+ [cytosol] + H+ [periplasm] -> H+ [cytosol] + Fe2+ [periplasm]
   Genes: WP_093320998.1

10. Iron (II) transport via ABC system (periplasm) (FE2abcpp)
   ATP [cytosol] + H2O [cytosol] + Fe2+ [periplasm] -> ADP [cytosol] + Fe2+ [cytosol] + H+ [cytosol] + Phosphate [cytosol]
   Genes: WP_093318801.1

11. Ferroxidase (FEROpp), EC 1.16.3.1
   4 Fe2+ + 4 H+ + O2 -> 4 Fe3+ + 2 H2O  (periplasm)
   Genes: WP_093316945.1 or WP_093318491.1

12. Iron (III) transport via ABC system (periplasm to cytoplasm) (FE3abcpp), EC 3.6.3.30
   ATP [cytosol] + H2O [cytosol] + Fe3+ [periplasm] -> ADP [cytosol] + Fe3+ [cytosol] + H+ [cytosol] + Phosphate [cytosol]
   Genes: WP_093318384.1 and WP_093318778.1 and WP_093318964.1

13. Enterochelin transport (secretion periplasm) (FEENTERtex)
   Enterochelin [periplasm] + H+ [periplasm] -> H+ [cytosol] + Enterochelin [extracellular space]
   Genes: WP_093321992.1 or WP_093322000.1

14. Mercury (Hg+2) transport out via proton antiport (periplasm) (HG2t3pp)
   Hg2+ [cytosol] + H+ [periplasm] -> H+ [cytosol] + Hg2+ [periplasm]
   Genes: WP_093320998.1

15. Magnesium (+2) transport in via diffusion (MG2tpp)
   Magnesium [periplasm] -> Magnesium [cytosol]
   Genes: WP_093321369.1

16. Magnesium (Mg+2) ABC transporter (ubtake, periplasm) (MG2uabcpp), EC 3.6.3.2
   ATP [cytosol] + H2O [cytosol] + Magnesium [periplasm] -> ADP [cytosol] + H+ [cytosol] + Magnesium [cytosol] + Phosphate [cytosol]
   Genes: WP_093318388.1 or WP_093321148.1

17. Manganese (Mn+2) transport out via proton antiport (periplasm) (MN2t3pp)
   Mn2+ [cytosol] + H+ [periplasm] -> H+ [cytosol] + Mn2+ [periplasm]
   Genes: WP_093320998.1

18. Molybdate transport via ABC system (periplasm) (MOBDabcpp), EC 3.6.3.29
   ATP [cytosol] + H2O [cytosol] + Molybdate [periplasm] -> ADP [cytosol] + H+ [cytosol] + Molybdate [cytosol] + Phosphate [cytosol]
   Genes: WP_093318749.1 and WP_093318751.1 and WP_093318753.1

19. Nitrious oxide transport (diffusion) (N2Otpp)
   Nitrous oxide [periplasm] <-> Nitrous oxide [cytosol]
   Genes: none (spontaneous)

20. Sodium proton antiporter (H:NA is 2) (periplasm) (NAt3_2pp)
   Sodium [cytosol] + 2 H+ [periplasm] -> 2 H+ [cytosol] + Sodium [periplasm]
   Genes: WP_093316770.1

21. Sodium transport out via proton antiport (cytoplasm to periplasm) (NAt3pp)
   Sodium [cytosol] + H+ [periplasm] -> H+ [cytosol] + Sodium [periplasm]
   Genes: WP_093316793.1

22. Ammonia reversible transport (periplasm) (NH4tpp)
   Ammonium [periplasm] <-> Ammonium [cytosol]
   Genes: WP_093317560.1 (can also be spontaneous)

23. Nitrite transport in via proton symport, reversible (periplasm) (NO2t2rpp)
   H+ [periplasm] + Nitrite [periplasm] <-> H+ [cytosol] + Nitrite [cytosol]
   Genes: WP_093321995.1

24. O2 transport via diffusion (periplasm) (O2tpp)
   O2 [periplasm] <-> O2 [cytosol]
   Genes: none (spontaneous)

25. Phosphate reversible transport via symport (periplasm) (PIt2rpp)
   H+ [periplasm] + Phosphate [periplasm] <-> H+ [cytosol] + Phosphate [cytosol]
   Genes: WP_093316521.1

26. Phosphate transport via ABC system (uptake, periplasm) (PIuabcpp), EC 3.6.3.27
   ATP [cytosol] + H2O [cytosol] + Phosphate [periplasm] -> ADP [cytosol] + H+ [cytosol] + 2 Phosphate [cytosol]
   Genes: WP_093322000.1 and WP_093322003.1 and WP_093322006.1 and WP_093322008.1

27. Salmochelin S4 Fe III transport via ABC system periplasm (SALCHS4FEabcpp)
   ATP [cytosol] + H2O [cytosol] + Salmochelin-S4-Fe-III [periplasm] -> ADP [cytosol] + H+ [cytosol] + Phosphate [cytosol] + Salmochelin-S4-Fe-III [cytosol]

28. Salmochelin S4 Fe III reduction Fe III unloading (SALCHS4FER3)
   Reduced riboflavin + 2 Salmochelin-S4-Fe-III -> 2 Fe2+ + 2 H+ + Riboflavin + 2 Salmochelin-S4  (cytosol)

29. Salmochelin S4 transport secretion periplasm (SALCHS4tex)
   H+ [periplasm] + Salmochelin-S4 [periplasm] -> H+ [cytosol] + Salmochelin-S4 [extracellular space]

30. Sulfate transport via ABC system (periplasm) (SULabcpp), EC 3.6.3.25
   ATP [cytosol] + H2O [cytosol] + Sulfate [periplasm] -> ADP [cytosol] + H+ [cytosol] + Phosphate [cytosol] + Sulfate [cytosol]
   Genes: WP_093318749.1 and WP_093318751.1 and WP_093318753.1

31. Cadmium (Cd+2) transport out via proton antiport (periplasm) (CD2t3pp)
   Cadmium [cytosol] + H+ [periplasm] -> H+ [cytosol] + Cadmium [periplasm]
   Genes: WP_093320998.1

32. Cadmium (+2) transport in via permease (no H+) (CD2tpp)
   Cadmium [periplasm] -> Cadmium [cytosol]

33. Cobalt (Co+2) transport out via proton antiport (periplasm) (COBALT2t3pp)
   Co2+ [cytosol] + H+ [periplasm] -> H+ [cytosol] + Co2+ [periplasm]
   Genes: WP_093320998.1

34. Cobalt transport in via permease (no H+) (COBALT2tpp)
   Co2+ [periplasm] -> Co2+ [cytosol]
   Genes: WP_093321369.1

35. Potassium transport in via proton symport (periplasm) (Kt2pp)
   H+ [periplasm] + Potassium [periplasm] -> H+ [cytosol] + Potassium [cytosol]
   Genes: WP_093318093.1 or WP_093321248.1 or (WP_093321248.1 and WP_093321587.1) or (WP_093321248.1 and WP_093321914.1) or (WP_093321248.1 and WP_093321587.1 and WP_093321914.1)

36. Potassium transport out via proton antiport (periplasm) (Kt3pp)
   Potassium [cytosol] + H+ [periplasm] -> H+ [cytosol] + Potassium [periplasm]
   Genes: WP_093316793.1 or WP_093319147.1

37. Nickle (Ni+2) transport out via proton antiport (periplasm) (NI2t3pp)
   Nickel [cytosol] + H+ [periplasm] -> H+ [cytosol] + Nickel [periplasm]
   Genes: WP_093320998.1

38. Nickel (+2) transport in via permease (no H+) (NI2tpp)
   Nickel [periplasm] -> Nickel [cytosol]
   Genes: WP_093321369.1

39. Nickel transport via ABC system (uptake, periplasm) (NI2uabcpp), EC 3.6.3.24
   ATP [cytosol] + H2O [cytosol] + Nickel [periplasm] -> ADP [cytosol] + H+ [cytosol] + Nickel [cytosol] + Phosphate [cytosol]
   Genes: WP_093321148.1

40. Zinc (Zn+2) transport out via proton antiport (periplasm) (ZN2t3pp)
   Zinc [cytosol] + H+ [periplasm] -> H+ [cytosol] + Zinc [periplasm]
   Genes: WP_093320998.1

41. Zinc (Zn+2) transport via ABC system (periplasm) (ZNabcpp), EC 3.6.3.5
   ATP [cytosol] + H2O [cytosol] + Zinc [periplasm] -> ADP [cytosol] + H+ [cytosol] + Phosphate [cytosol] + Zinc [cytosol]
   Genes: WP_093319559.1 and WP_093319561.1 and WP_093319564.1

Genes: WP_093317248.1, WP_093320998.1, WP_093321369.1, WP_093316945.1, WP_093318491.1, WP_093318801.1, WP_093318384.1, WP_093318778.1, WP_093318964.1, WP_093321992.1, WP_093322000.1, WP_093318093.1, WP_093321248.1, WP_093321587.1, WP_093321914.1, WP_093316793.1, WP_093319147.1, WP_093318388.1, WP_093321148.1, WP_093318749.1, WP_093318751.1, WP_093318753.1, WP_093316770.1, WP_093317560.1, WP_093321995.1, WP_093316521.1, WP_093322003.1, WP_093322006.1, WP_093322008.1, WP_093319559.1, WP_093319561.1, WP_093319564.1